# Cell cycle organisation > mitosis and meiosis > meiotic recombination > DNA strand exchange > RAD51c-XRCC3 accessory DSB repair heterodimer

Organism: Asparagus officinalis
Source: MapMan bin assignment (PLAZA 5.0)

Cell cycle organisation > mitosis and meiosis > meiotic recombination > DNA strand exchange > RAD51c-XRCC3 accessory DSB repair heterodimer > component RAD51C (1):
- evm.TU.AsparagusV1_10.123.V1.1

Identifier: 13.3.5.4.3
Parent bin: Cell cycle organisation > mitosis and meiosis > meiotic recombination > DNA strand exchange
Child terms with annotated genes: Cell cycle organisation > mitosis and meiosis > meiotic recombination > DNA strand exchange > RAD51c-XRCC3 accessory DSB repair heterodimer > component RAD51C (1)
